A KEGG organism pathway
Organism: Agrobacterium arsenijevicii (Prokaryotes > Bacteria > Alphaproteobacteria > Agrobacterium)
Projected from a reference pathway through KEGG orthologs, so not all of it need apply to this organism.
Only part of this genome's gene assignments is listed here.

[Genes]
- secE (AB1J11_008215): preprotein translocase subunit SecE [K03073]
- secG (AB1J11_006595): preprotein translocase subunit SecG [K03075]
- secY (AB1J11_008040): preprotein translocase subunit SecY [K03076]
- ftsY (AB1J11_011890): fused signal recognition particle receptor [K03110]
- virB10 (AB1J11_027660): type IV secretion system protein VirB10 [K03195]
- virB9 (AB1J11_027665): type IV secretion system protein VirB9 [K03204]
- yajC (AB1J11_006345): preprotein translocase subunit YajC [K03210]

This pathway is Bacterial secretion system - Agrobacterium arsenijevicii.
KEGG pathway aars03070
Class: Environmental Information Processing > Membrane transport
